Organism: Pseudonocardia broussonetiae. Proteins placed by automatic annotation (unreviewed entries).

Sub-pathway: (S)-malate from isocitrate
Step 2 of 2: malate synthase (EC 2.3.3.9). Genes: glcB (HOP40_34415, A0A6M6JS81)
  glyoxylate + acetyl-CoA + H2O = (S)-malate + CoA + H(+) [RHEA:18181]

Pathway: glyoxylate cycle (carbohydrate metabolism) in Pseudonocardia broussonetiae.
